# Lysine biosynthesis - Chryseotalea sp. WA131a
KEGG pathway chrw00300
Organism: Chryseotalea sp. WA131a (Prokaryotes > Bacteria > Bacteroidota > Chryseotalea)
The steps and any description are KEGG's general ones. This genome's genes are matched to them by orthology.
Only part of this genome's gene assignments is listed here.
Class: Metabolism > Amino acid metabolism

## Reactions
  L-Aspartate => 4-Phospho-L-aspartate. ATP + L-Aspartate <=> ADP + 4-Phospho-L-aspartate (R00480, EC 2.7.2.4). Catalysed by bifunctional aspartokinase / homoserine dehydrogenase 1: thrA (KA713_03010).
  (2S,4S)-4-Hydroxy-2,3,4,5-tetrahydrodipicolinate => 2,3,4,5-Tetrahydrodipicolinate. 2,3,4,5-Tetrahydrodipicolinate + NAD+ + H2O <=> (2S,4S)-4-Hydroxy-2,3,4,5-tetrahydrodipicolinate + NADH + H+ (R04198, EC 1.17.1.8). Catalysed by 4-hydroxy-tetrahydrodipicolinate reductase: dapB (KA713_08460).
  (2S,4S)-4-Hydroxy-2,3,4,5-tetrahydrodipicolinate => 2,3,4,5-Tetrahydrodipicolinate. 2,3,4,5-Tetrahydrodipicolinate + NADP+ + H2O <=> (2S,4S)-4-Hydroxy-2,3,4,5-tetrahydrodipicolinate + NADPH + H+ (R04199, EC 1.17.1.8). Catalysed by 4-hydroxy-tetrahydrodipicolinate reductase: dapB.
  N-Succinyl-2-L-amino-6-oxoheptanedioate <=> N-Succinyl-LL-2,6-diaminoheptanedioate. N-Succinyl-LL-2,6-diaminoheptanedioate + 2-Oxoglutarate <=> N-Succinyl-2-L-amino-6-oxoheptanedioate + L-Glutamate (R04475, EC 2.6.1.17). Catalysed by acetylornithine/N-succinyldiaminopimelate aminotransferase: KA713_05570.
  L-Homoserine <=> L-Aspartate 4-semialdehyde. L-Homoserine + NAD+ <=> L-Aspartate 4-semialdehyde + NADH + H+ (R01773, EC 1.1.1.3). Catalysed by bifunctional aspartokinase / homoserine dehydrogenase 1: thrA.
  L-Homoserine <=> L-Aspartate 4-semialdehyde. L-Homoserine + NADP+ <=> L-Aspartate 4-semialdehyde + NADPH + H+ (R01775, EC 1.1.1.3). Catalysed by bifunctional aspartokinase / homoserine dehydrogenase 1: thrA.
